F0F1-type ATP synthase (plastidial) in Setaria italica

Organism: Setaria italica. PlantSEED functional roles with their genes and reactions; genes were assigned by protein similarity to curated Arabidopsis enzymes.

Plastidial ATP synthase alpha chain (EC 3.6.3.14)
  genes: Si040270m, Si020882m
  ADP [inside] + Phosphate [inside] + 4 H+ [outside] <=> H2O [inside] + ATP [inside] + 3 H+ [inside]
Plastidial ATP synthase beta chain (EC 3.6.3.14)
  genes: Si020854m
  ADP [inside] + Phosphate [inside] + 4 H+ [outside] <=> H2O [inside] + ATP [inside] + 3 H+ [inside]
Plastidial ATP synthase delta chain
  genes: Si037304m
  ADP [inside] + Phosphate [inside] + 4 H+ [outside] <=> H2O [inside] + ATP [inside] + 3 H+ [inside]
Plastidial ATP synthase gamma chain
  genes: Si032210m
  ADP [inside] + Phosphate [inside] + 4 H+ [outside] <=> H2O [inside] + ATP [inside] + 3 H+ [inside]

Class: Energy; Nucleic acids